AGORA2 Eubacterium sulci ATCC 35585, a genome-scale metabolic model of Eubacterium sulci ATCC 35585: subsystems with one or two reactions

Tryptophan metabolism
- 2 Acetyl-CoA <=> Acetoacetyl-CoA + CoA in the cytosol. Acetyl Coenzyme A C-Acetyltransferase (EC 2.3.1.9), encoded by g.216330.CDS.1178 or g.216330.CDS.1178.
- N-(5-Phospho-D-ribosyl)anthranilate <=> 1-(2-Carboxyphenylamino)-1-deoxy-D-ribulose 5-phosphate in the cytosol. phosphoribosylanthranilate isomerase (EC 5.3.1.24), encoded by g.216330.CDS.1023.

Biotin metabolism
- Biotinyl-5-AMP + Diphosphate => ATP + Biotin + H+ in the cytosol. biotin-[acetyl-CoA-carboxylase] ligase, irreversible (EC 6.2.1.11, 6.3.4.9, 6.3.4.10, 6.3.4.11, 6.3.4.15), encoded by g.216330.CDS.1223.
- Holocarboxylase (biotin covalent bound to Lys residue of apoC) + ATP + Bicarbonate => ADP + Carboxybiotin-carboxyl-carrier protein + H+ + phosphate in the cytosol. biotin-carboxyl-carrier-protein:carbon-dioxide ligase (ADP-forming), encoded by g.216330.CDS.313 and g.216330.CDS.555 and g.216330.CDS.1223 and g.216330.CDS.1223.

Pentose and glucuronate interconversions
- D-ribose <=> D-ribulose in the cytosol. D ribose aldose ketose isomerase, encoded by g.216330.CDS.1023.
- H2O + 2 NAD+ + UDPglucose <=> 3 H+ + 2 NADH + UDP-D-glucuronate in the cytosol. UDPglucoseNAD+ oxidoreductase (EC 1.1.1.22), encoded by g.216330.CDS.59.

Fructose and mannose metabolism
- D-Fructose 1-phosphate <=> Dihydroxyacetone phosphate + D-Glyceraldehyde in the cytosol. D-Fructose 1-Phosphate D-Glyceraldehyde-3-Phosphate-Lyase (EC 4.1.2.13), encoded by g.216330.CDS.402.
- D-Mannose 1-phosphate <=> D-Mannose 6-phosphate in the cytosol. Phosphomannomutase (EC 5.4.2.8), encoded by g.216330.CDS.463 or g.216330.CDS.1277.

Histidine metabolism
- N-Formimidoyl-L-glutamate + H2O + H+ => Formamide + L-glutamate in the cytosol. formimidoylglutamase (EC 3.5.3.8), encoded by g.216330.CDS.484.
- H2O + imidazole-4-acetaldehyde + NAD+ => 2 H+ + imidazol-4-ylacetate + NADH in the cytosol. Imidazole Acetaldeyde Dehydrogenase (EC 1.2.1.3), encoded by g.216330.CDS.1113.

Starch and sucrose metabolism
- 3-Phospho-D-glyceroyl phosphate + D-Glucose 1-phosphate <=> 3-Phospho-D-glycerate + Alpha-D-Glucose 1,6-bisphosphate in the cytosol. 3 phospho D glyceroyl phosphate alpha D glucose 1 phosphate 6 phosphotransferase, encoded by g.216330.CDS.147.

Urea cycle
- L-Glutamate 5-semialdehyde => 1-Pyrroline-5-carboxylate + H2O + H+ in the cytosol. L-Glutamate 5-Semialdehyde Dehydratase (Spontaneous), no gene assigned.
- H+ + Ornithine => CO2 + Putrescine in the cytosol. Ornithine Decarboxylase (EC 4.1.1.17), encoded by g.216330.CDS.344 or g.216330.CDS.983.

Galactose metabolism
- D-Glucose 1-phosphate + H+ + UTP <=> Diphosphate + UDPglucose in the cytosol. UTP-Glucose-1-Phosphate Uridylyltransferase (EC 2.7.7.9), no gene assigned.

tRNA Charging
- ATP + L-glutamate + tRNA (Glu) => AMP + L-Glutamyl-tRNA(Glu) + Diphosphate in the cytosol. Glutamyl-tRNA synthetase (EC 6.1.1.17), encoded by g.216330.CDS.695.

Tetrahydrobiopterin metabolism
- GTP + H2O => 7,8-dihydroneopterin 3-triphosphate(4-) + Formate + H+ in the cytosol. GTP Cyclohydrolase I (EC 3.5.4.16), encoded by g.216330.CDS.20 or g.216330.CDS.133.

Heme synthesis
- H2O + 4 Porphobilinogen => Hydroxymethylbilane + 4 Ammonium in the cytosol. Hydroxymethylbilane Synthase (EC 2.5.1.61, 4.3.1.8), encoded by g.216330.CDS.1398.
- Hydroxymethylbilane => H2O + Uroporphyrinogen III in the cytosol. Uroporphyrinogen-Iii Synthase (EC 4.2.1.75), encoded by g.216330.CDS.1205.

Inositol phosphate metabolism
- myo-inositol + NAD+ => 2-Inosose + H+ + NADH in the cytosol. inositol 2 dehydrogenase (EC 1.1.1.18), encoded by g.216330.CDS.353.

Squalene and cholesterol synthesis
- Isopentenyl diphosphate <=> Dimethylallyl diphosphate in the cytosol. Isopentenyl-Diphosphate D-Isomerase (EC 5.3.3.2), no gene assigned.

Lipopolysaccharide biosynthesis
- CTP + 3-Deoxy-D-manno-2-octulosonate => CMP-3-deoxy-D-manno-octulosonate + Diphosphate in the cytosol. 3-deoxy-manno-octulosonate cytidylyltransferase (EC 2.7.7.38), encoded by g.216330.CDS.590.
- (R)-3-Hydroxytetradecanoyl-[acyl-carrier protein] + UDP-3-O-(3-hydroxytetradecanoyl)-D-glucosamine => acyl carrier protein + H+ + UDP-2,3-bis(3-hydroxytetradecanoyl)glucosamine in the cytosol. UDP-3-O-(3-hydroxymyristoyl)glucosamine acyltransferase (EC 2.3.1.191), encoded by g.216330.CDS.533 or g.216330.CDS.408 or g.216330.CDS.34.

Taurine and hypotaurine metabolism
- L-cysteate(1-) + H+ => CO2 + Taurine in the cytosol. 3-Sulfoalanine Carboxy-Lyase (EC 4.1.1.15, 4.1.1.29), encoded by g.216330.CDS.344.

Others
- Malonate + H+ => Acetate + CO2 in the cytosol. Malonate decarboxylase (EC 4.1.1.89), encoded by unknown gene and g.216330.CDS.330 and unknown genes.
- H2O + Peptide-L-methionine + Oxidized thioredoxin <=> Peptide-L-methionine (R)-S-oxide + Reduced thioredoxin in the cytosol. Peptide-methionine thioredoxin-disulfide S-oxidoreductase, encoded by g.216330.CDS.975.

Nitrogen metabolism
- 16 ATP + 8 Reduced ferredoxin + 16 H2O + 2 Nitrogen => 16 ADP + 8 Oxidized ferredoxin + 2 Hydrogen + 12 H+ + 4 Ammonium + 16 phosphate in the cytosol. Nitrogenase (EC 1.19.6.1), encoded by g.216330.CDS.419.

Oxidative phosphorylation
- H2O + Diphosphate => H+ + 2 phosphate in the cytosol. Inorganic Diphosphatase (EC 3.6.1.1), no gene assigned.

ROS detoxification
- Hydrogen peroxide + Reduced thioredoxin => 2 H2O + Oxidized thioredoxin in the cytosol. hydrogen peroxide reductase (thioredoxin) (EC 1.11.1.7), encoded by g.216330.CDS.949.

Sulfur metabolism
- H+ + NADPH + Oxidized thioredoxin <=> NADP+ + Reduced thioredoxin in the cytosol. Thioredoxin reductase (EC 1.8.1.9), encoded by g.216330.CDS.376.
- 2 Reduced glutathione + thiosulfate(2-) <=> Oxidized glutathione + Hydrogen sulfide + Sulfite in the cytosol. Thiosulfate thiol sulfurtransferase, encoded by g.216330.CDS.236 or g.216330.CDS.615.

Tyrosine metabolism
- 2-Oxoglutarate + L-tyrosine <=> 3-(4-hydroxyphenyl)pyruvate + L-glutamate in the cytosol. Tyrosine Transaminase (EC 2.6.1.1, 2.6.1.5, 2.6.1.57, 2.6.1.9), encoded by g.216330.CDS.995.